AGORA2 Corynebacterium kroppenstedtii DNF00591, a genome-scale metabolic model of Corynebacterium kroppenstedtii DNF00591: subsystems with one or two reactions

Carbon fixation pathways in prokaryotes
- 3-hydroxypropanoyl-CoA(4-) <-> H2O + acryloyl-CoA(4-) in the cytosol. 3-Hydroxypropionyl-CoA hydro-lyase, encoded by Corynebacterium_kroppenstedtii_DNF00591__.RAST.CDS.1612 or Corynebacterium_kroppenstedtii_DNF00591__.RAST.CDS.902 or Corynebacterium_kroppenstedtii_DNF00591__.RAST.CDS.1027.

Pentose and glucuronate interconversions
- L-arabinitol + NADP+ <-> L-arabinose + H+ + NADPH in the cytosol. L-arabinitol:NADP oxidoreductase (EC 1.1.1.21), encoded by Corynebacterium_kroppenstedtii_DNF00591__.RAST.CDS.901 or Corynebacterium_kroppenstedtii_DNF00591__.RAST.CDS.1114.

Glutathione metabolism
- L-cysteinylglycine + H2O -> L-cysteine + Glycine in the cytosol. Alanyl Aminopeptidase (Cys-Gly) (EC 3.4.11.1, 3.4.11.2, 3.4.11.23, 3.4.13.-, 3.4.13.18), encoded by (Corynebacterium_kroppenstedtii_DNF00591__.RAST.CDS.301 or Corynebacterium_kroppenstedtii_DNF00591__.RAST.CDS.2220) or Corynebacterium_kroppenstedtii_DNF00591__.RAST.CDS.465 or Corynebacterium_kroppenstedtii_DNF00591__.RAST.CDS.71.
- L-cysteinylglycine + L-glutamate -> Reduced glutathione + H2O in the cytosol. Gamma-glutamyltransferase (EC 2.3.2.2), no gene assigned.

Aminobenzoate degradation
- Benzamide + H2O -> benzoate + Ammonium in the cytosol. Acylamide aminohydrolase (EC 3.5.1.4), encoded by Corynebacterium_kroppenstedtii_DNF00591__.RAST.CDS.1383.

Benzoate degradation
- 2-Carboxy-2,5-dihydro-5-oxofuran-2-acetate + H+ -> 5-Oxo-4,5-dihydrofuran-2-acetate + CO2 in the cytosol. 4-carboxymuconolactone decarboxylase (EC 4.1.1.44), encoded by Corynebacterium_kroppenstedtii_DNF00591__.RAST.CDS.1475.

Nucleotide sugar metabolism
- dTTP + D-Glucose 1-phosphate + H+ -> dTDP-glucose(2-) + Diphosphate in the cytosol. Glucose-1-Phosphate Thymidylyltransferase (EC 2.7.7.24), encoded by Corynebacterium_kroppenstedtii_DNF00591__.RAST.CDS.1771.
- dTDP-glucose(2-) -> dTDP-4-dehydro-6-deoxy-alpha-D-glucose(2-) + H2O in the cytosol. DTDPglucose 4, 6-Dehydratase (EC 4.2.1.46), encoded by Corynebacterium_kroppenstedtii_DNF00591__.RAST.CDS.2111.

tRNA Charging
- L-Glutamyl-tRNA(Glu) + H+ + NADPH -> L-Glutamate 1-semialdehyde + NADP+ + tRNA (Glu) in the cytosol. glutamyl-tRNA reductase (EC 1.2.1.70), encoded by Corynebacterium_kroppenstedtii_DNF00591__.RAST.CDS.2097.
- ATP + L-glutamate + tRNA (Glu) -> AMP + L-Glutamyl-tRNA(Glu) + Diphosphate in the cytosol. Glutamyl-tRNA synthetase (EC 6.1.1.17), encoded by Corynebacterium_kroppenstedtii_DNF00591__.RAST.CDS.223.

Tetrahydrobiopterin metabolism
- GTP + H2O -> 7,8-dihydroneopterin 3-triphosphate(4-) + Formate + H+ in the cytosol. GTP Cyclohydrolase I (EC 3.5.4.16), encoded by Corynebacterium_kroppenstedtii_DNF00591__.RAST.CDS.816.

Ascorbate and aldarate metabolism
- L-ascorbate + H+ <-> L-xylo-Hexulonolactone in the cytosol. L-gulono-1,4-lactone oxidase (EC 1.1.3.8), encoded by Corynebacterium_kroppenstedtii_DNF00591__.RAST.CDS.1222.
- L-gulono-1,4-lactone + O2 -> Hydrogen peroxide + L-xylo-Hexulonolactone in the cytosol. L-gulono-1,4-lactone oxidase (EC 1.1.3.8), encoded by Corynebacterium_kroppenstedtii_DNF00591__.RAST.CDS.1222.

Miscellaneous
- CO2 + H2O <-> H+ + Bicarbonate in the cytosol. Carboxylic Acid Dissociation (EC 4.2.1.1), encoded by Corynebacterium_kroppenstedtii_DNF00591__.RAST.CDS.1436.

Oxidative phosphorylation
- H2O + Diphosphate -> H+ + 2 phosphate in the cytosol. Inorganic Diphosphatase (EC 3.6.1.1), encoded by Corynebacterium_kroppenstedtii_DNF00591__.RAST.CDS.821.

Others
- NADP+ + Protein dithiol <-> H+ + NADPH + Protein disulfide in the cytosol. NADPH protein-disulfide oxidoreductase, encoded by Corynebacterium_kroppenstedtii_DNF00591__.RAST.CDS.1899 or Corynebacterium_kroppenstedtii_DNF00591__.RAST.CDS.1423 or Corynebacterium_kroppenstedtii_DNF00591__.RAST.CDS.1889 or Corynebacterium_kroppenstedtii_DNF00591__.RAST.CDS.298 or Corynebacterium_kroppenstedtii_DNF00591__.RAST.CDS.1078 or Corynebacterium_kroppenstedtii_DNF00591__.RAST.CDS.967.
- H2O + Peptide-L-methionine + Oxidized thioredoxin <-> Peptide-L-methionine (R)-S-oxide + Reduced thioredoxin in the cytosol. Peptide-methionine thioredoxin-disulfide S-oxidoreductase, encoded by Corynebacterium_kroppenstedtii_DNF00591__.RAST.CDS.418.

Lipoate metabolism
- ATP + Lipoate <-> lipoyl-AMP(1-) + Diphosphate in the cytosol. RE1944 (EC 2.3.1.65), encoded by Corynebacterium_kroppenstedtii_DNF00591__.RAST.CDS.658 or Corynebacterium_kroppenstedtii_DNF00591__.RAST.CDS.964.

Lipopolysaccharide biosynthesis
- dTDP-4-dehydro-6-deoxy-L-mannose(2-) + H+ + NADPH <-> dTDP-L-rhamnose + NADP+ in the cytosol. dTDP-4-dehydrorhamnose reductase, reversible (EC 1.1.1.133), encoded by Corynebacterium_kroppenstedtii_DNF00591__.RAST.CDS.744.